A KEGG organism pathway
Organism: Kangiella sediminilitoris (Prokaryotes > Bacteria > other Gammaproteobacteria > Kangiella)
Projected from a reference pathway through KEGG orthologs, so not all of it need apply to this organism.

[Reaction sequence 1]
(1) D-Fructose 6-phosphate => D-Glucosamine 6-phosphate. L-Glutamine + D-Fructose 6-phosphate <=> L-Glutamate + D-Glucosamine 6-phosphate (R00768, EC 2.6.1.16). Catalysed by glutamine---fructose-6-phosphate transaminase (isomerizing): KS2013_2314.
(2) D-Glucosamine 6-phosphate <=> alpha-D-Glucosamine 1-phosphate. alpha-D-Glucosamine 1-phosphate <=> D-Glucosamine 6-phosphate (R02060, EC 5.4.2.10). Catalysed by phosphoglucosamine mutase: KS2013_250.
(3) alpha-D-Glucosamine 1-phosphate => N-Acetyl-alpha-D-glucosamine 1-phosphate. Acetyl-CoA + alpha-D-Glucosamine 1-phosphate <=> CoA + N-Acetyl-alpha-D-glucosamine 1-phosphate (R05332, EC 2.3.1.157). Catalysed by bifunctional UDP-N-acetylglucosamine pyrophosphorylase / glucosamine-1-phosphate N-acetyltransferase: KS2013_2315.
(4) N-Acetyl-alpha-D-glucosamine 1-phosphate => UDP-N-acetyl-alpha-D-glucosamine. UTP + N-Acetyl-alpha-D-glucosamine 1-phosphate <=> Diphosphate + UDP-N-acetyl-alpha-D-glucosamine (R00416, EC 2.7.7.23). Catalysed by bifunctional UDP-N-acetylglucosamine pyrophosphorylase / glucosamine-1-phosphate N-acetyltransferase: KS2013_2315.
(5) UDP-N-acetyl-alpha-D-glucosamine => UDP-N-acetyl-3-(1-carboxyvinyl)-D-glucosamine. Phosphoenolpyruvate + UDP-N-acetyl-alpha-D-glucosamine <=> UDP-N-acetyl-3-(1-carboxyvinyl)-D-glucosamine + Orthophosphate (R00660, EC 2.5.1.7). Catalysed by UDP-N-acetylglucosamine 1-carboxyvinyltransferase: KS2013_1788.
(6) UDP-N-acetyl-3-(1-carboxyvinyl)-D-glucosamine => UDP-N-acetylmuramate. UDP-N-acetylmuramate + NAD+ <=> UDP-N-acetyl-3-(1-carboxyvinyl)-D-glucosamine + NADH + H+ (R03191, EC 1.3.1.98). Catalysed by UDP-N-acetylmuramate dehydrogenase: KS2013_2004. Alternatively: UDP-N-acetylmuramate + NADP+ <=> UDP-N-acetyl-3-(1-carboxyvinyl)-D-glucosamine + NADPH + H+ (R03192, EC 1.3.1.98). Catalysed by UDP-N-acetylmuramate dehydrogenase: KS2013_2004.

[Reaction sequence 2]
(1) 1,6-Anhydro-N-acetyl-beta-muramate => N-Acetylmuramic acid 6-phosphate. ATP + 1,6-Anhydro-N-acetyl-beta-muramate + H2O <=> ADP + N-Acetylmuramic acid 6-phosphate (R12755, EC 2.7.1.170). Catalysed by anhydro-N-acetylmuramic acid kinase: KS2013_2012.
(2) N-Acetylmuramic acid 6-phosphate => N-Acetylmuramate. N-Acetylmuramic acid 6-phosphate + H2O <=> N-Acetylmuramate + Orthophosphate (R11785, EC 3.1.3.105). Catalysed by N-acetyl-D-muramate 6-phosphate phosphatase: KS2013_1489.
(3) N-Acetylmuramate => N-Acetylmuramic acid alpha-1-phosphate. N-Acetylmuramate + ATP <=> N-Acetylmuramic acid alpha-1-phosphate + ADP (R11024, EC 2.7.1.221). Catalysed by N-acetylmuramate 1-kinase: KS2013_395.
(4) N-Acetylmuramic acid alpha-1-phosphate => UDP-N-acetylmuramate. N-Acetylmuramic acid alpha-1-phosphate + UTP <=> UDP-N-acetylmuramate + Diphosphate (R11025, EC 2.7.7.99). Catalysed by N-acetyl-alpha-D-muramate 1-phosphate uridylyltransferase: KS2013_396.

[Further reactions]
- alpha-D-Glucose 6-phosphate <=> D-Glucose 1-phosphate. D-Glucose 1-phosphate <=> alpha-D-Glucose 6-phosphate (R00959, EC 5.4.2.2). Catalysed by phosphomannomutase / phosphoglucomutase: KS2013_386.
- D-Mannose 6-phosphate <=> D-Mannose 1-phosphate (R01818, EC 5.4.2.8). Catalysed by phosphomannomutase / phosphoglucomutase: KS2013_386.
- UDP-N-acetyl-alpha-D-glucosamine <=> UDP-N-acetyl-D-mannosamine (R00420, EC 5.1.3.14). Catalysed by UDP-N-acetylglucosamine 2-epimerase (non-hydrolysing): KS2013_1455.
- N-Acetyl-D-glucosamine => N-Acetyl-alpha-D-glucosamine 1-phosphate. N-Acetyl-D-glucosamine + ATP <=> N-Acetyl-alpha-D-glucosamine 1-phosphate + ADP (R08968, EC 2.7.1.162, 2.7.1.-). Catalysed by N-acetylmuramate 1-kinase: KS2013_395.
- Chitobiose => N-Acetyl-D-glucosamine. Chitobiose + H2O <=> 2 N-Acetyl-D-glucosamine (R00022, EC 3.2.1.52). Catalysed by beta-N-acetylhexosaminidase: KS2013_1164.

This pathway is Amino sugar and nucleotide sugar metabolism - Kangiella sediminilitoris.
KEGG pathway ksd00520
Class: Metabolism > Glycan biosynthesis and metabolism

[Modules complete in this genome]
- UDP-GlcNAc biosynthesis, prokaryotes, Fru-6P => UDP-GlcNAc (M00909)
- UDP-MurNAc biosynthesis, Fru-6P => UDP-MurNAc (M00995)
- UDP-MurNAc biosynthesis, anhMurNAc => UDP-MurNAc (M00996)
